One subsystem of Gemmobacter-aquarius (paromita98/RECONSTRUCTION-OF-GENOME-SCALE-METABOLIC-MODEL), a genome-scale metabolic model of Paragemmobacter aquarius: 35 reactions and 4 genes.

reaction | equation | compartment | EC | gene rule | PMID
ATP:D-glucose 6-phosphotransferase | D-Glucose + ATP → H+ + ADP + D-glucose-6-phosphate | cytosol | 2.7.1.1, 2.7.1.2 | - | -
D-glucose-6-phosphate aldose-ketose-isomerase | D-glucose-6-phosphate ⇌ D-fructose-6-phosphate | cytosol | 5.3.1.9 | NZ_CP028918_1_1829384_1827819 | -
ATP:D-fructose-6-phosphate 1-phosphotransferase | ATP + D-fructose-6-phosphate → H+ + ADP + D-fructose-1,6-bisphosphate | cytosol | 2.7.1.11 | - | -
D-fructose-1,6-bisphosphate D-glyceraldehyde-3-phosphate-lyase (glycerone-phosphate-forming) | D-fructose-1,6-bisphosphate ⇌ Glycerone-phosphate + Glyceraldehyde3-phosphate | cytosol | 4.1.2.13, 4.1.2.7 | - | -
sn-Glycerol-3-phosphate:NAD+ 2-oxidoreductase | H+ + NADH + Glycerone-phosphate → NAD + Glycerol-3-phosphate | cytosol | 1.1.1.8 | NZ_CP028918_1_3595966_3595028 | -
sn-glycerol-3-phosphate phosphohydrolase | H2O + Glycerol-3-phosphate → Phosphate + Glycerol | cytosol | 3.1.3.21 | NZ_CP028918_1_2528959_2529759 or NZ_CP028918_1_3302610_3303479 | -
glycerol hydro-lyase (3-hydroxypropanal-forming) | Glycerol → H2O + 3-Hydroxypropanal | cytosol | 4.2.1.30 | - | -
Glycerol hydro-lyase | Glycerol → H2O + Lactaldehyde | cytosol | 4.2.1.30 | - | -
Glycerol hydro-lyase | Glycerol → H2O + L-Lactaldehyde | cytosol | 4.2.1.30 | - | -
Glycerol hydro-lyase | Glycerol → H2O + D-Lactaldehyde | cytosol | 4.2.1.30 | - | -
Sedoheptulose 1,7-bisphosphate D-glyceraldehyde-3-phosphate-lyase | Sedoheptulose 1,7-bisphosphate ⇌ Glycerone-phosphate + D-Erythrose4-phosphate | cytosol | 4.1.2.13, 4.1.2.7 | - | -
D-Fructose 1-phosphate D-glyceraldehyde-3-phosphate-lyase | D-fructose-1-phosphate ⇌ Glycerone-phosphate + D-Glyceraldehyde | cytosol | 4.1.2.13, 4.1.2.7 | - | -
beta-D-fructose-1,6-bisphosphate D-glyceraldehyde-3-phosphate-lyase (glycerone-phosphate-forming) | 1,6-di-O-phosphonato-beta-D-fructofuranose ⇌ Glycerone-phosphate + Glyceraldehyde3-phosphate | cytosol | 4.1.2.13, 4.1.2.7 | - | -
CTP:D-fructose-6-phosphate 1-phosphotransferase | CTP + D-fructose-6-phosphate → H+ + CDP + D-fructose-1,6-bisphosphate | cytosol | 2.7.1.11 | - | -
UTP:D-fructose-6-phosphate 1-phosphotransferase | UTP + D-fructose-6-phosphate → H+ + UDP + D-fructose-1,6-bisphosphate | cytosol | 2.7.1.11 | - | -
ITP:D-fructose-6-phosphate 1-phosphotransferase | ITP + D-fructose-6-phosphate → H+ + IDP + D-fructose-1,6-bisphosphate | cytosol | 2.7.1.11 | - | -
beta-D-Glucose 6-phosphate ketol-isomerase | beta-D-Glucose 6-phosphate ⇌ D-fructose-6-phosphate | cytosol | 5.3.1.9 | NZ_CP028918_1_1829384_1827819 | -
alpha-D-Glucose 6-phosphate ketol-isomerase | D-glucose-6-phosphate ⇌ beta-D-Glucose 6-phosphate | cytosol | 5.3.1.9 | NZ_CP028918_1_1829384_1827819 | -
ATP:beta-D-glucose 6-phosphotransferase | beta-D-Glucose + ATP → H+ + ADP + beta-D-Glucose 6-phosphate | cytosol | 2.7.1.1, 2.7.1.2 | - | -
ATP:Sedoheptulose 7-phosphate 1-phosphotransferase | ATP + Sedoheptulose7-phosphate → H+ + ADP + Sedoheptulose 1,7-bisphosphate | cytosol | 2.7.1.11 | - | -
CTP:Sedoheptulose 7-phosphate 1-phosphotransferase | CTP + Sedoheptulose7-phosphate → H+ + CDP + Sedoheptulose 1,7-bisphosphate | cytosol | 2.7.1.11 | - | -
UTP:Sedoheptulose 7-phosphate 1-phosphotransferase | UTP + Sedoheptulose7-phosphate → H+ + UDP + Sedoheptulose 1,7-bisphosphate | cytosol | 2.7.1.11 | - | -
ITP:Sedoheptulose 7-phosphate 1-phosphotransferase | ITP + Sedoheptulose7-phosphate → H+ + IDP + Sedoheptulose 1,7-bisphosphate | cytosol | 2.7.1.11 | - | -
ATP:D-tagatose-6-phosphate 1-phosphotransferase | ATP + D-Tagatose 6-phosphate → H+ + ADP + D-Tagatose 1,6-biphosphate | cytosol | 2.7.1.11 | - | -
CTP:D-Tagatose 6-phosphate 1-phosphotransferase | CTP + D-Tagatose 6-phosphate → H+ + CDP + D-Tagatose 1,6-biphosphate | cytosol | 2.7.1.11 | - | -
UTP:D-Tagatose 6-phosphate 1-phosphotransferase | UTP + D-Tagatose 6-phosphate → H+ + UDP + D-Tagatose 1,6-biphosphate | cytosol | 2.7.1.11 | - | -
ITP:D-Tagatose 6-phosphate 1-phosphotransferase | ITP + D-Tagatose 6-phosphate → H+ + IDP + D-Tagatose 1,6-biphosphate | cytosol | 2.7.1.11 | - | -
sn-glycerol-1-phosphate phosphohydrolase | H2O + DL-Glyceryl 1-phosphate → Phosphate + H+ + Glycerol | cytosol | 3.1.3.21 | NZ_CP028918_1_2528959_2529759 or NZ_CP028918_1_3302610_3303479 | -
ATP:alpha-D-glucose 6-phosphotransferase | ATP + ALPHA-D-GLUCOSE → H+ + ADP + 6-O-phosphonato-alpha-D-glucopyranose | cytosol | 2.7.1.1, 2.7.1.2 | - | -
alpha-D-Glucose 6-phosphate ketol-isomerase | 6-O-phosphonato-alpha-D-glucopyranose ⇌ 6-O-phosphonato-beta-D-fructofuranose | cytosol | 5.3.1.9 | NZ_CP028918_1_1829384_1827819 | -
CTP:D-fructose-6-phosphate 1-phosphotransferase | CTP + 6-O-phosphonato-beta-D-fructofuranose → H+ + CDP + 1,6-di-O-phosphonato-beta-D-fructofuranose | cytosol | 2.7.1.11 | - | -
UTP:D-fructose-6-phosphate 1-phosphotransferase | UTP + 6-O-phosphonato-beta-D-fructofuranose → H+ + UDP + 1,6-di-O-phosphonato-beta-D-fructofuranose | cytosol | 2.7.1.11 | - | -
ITP:D-fructose-6-phosphate 1-phosphotransferase | ITP + 6-O-phosphonato-beta-D-fructofuranose → H+ + IDP + 1,6-di-O-phosphonato-beta-D-fructofuranose | cytosol | 2.7.1.11 | - | -
ATP:D-fructose-6-phosphate 1-phosphotransferase | ATP + 6-O-phosphonato-beta-D-fructofuranose → H+ + ADP + 1,6-di-O-phosphonato-beta-D-fructofuranose | cytosol | 2.7.1.11 | - | -
alpha-glycerophosphatase | H2O + 2,3-dihydroxypropyl phosphate → Phosphate + Glycerol | cytosol | 3.1.3.21 | NZ_CP028918_1_2528959_2529759 or NZ_CP028918_1_3302610_3303479 | -

Genes: NZ_CP028918_1_1829384_1827819, NZ_CP028918_1_2528959_2529759, NZ_CP028918_1_3302610_3303479, NZ_CP028918_1_3595966_3595028

Subsystem: 1,3-propanediol biosynthesis (engineered)